# Ribosome - Brachybacterium ginsengisoli
KEGG pathway bgg03010
Organism: Brachybacterium ginsengisoli (Prokaryotes > Bacteria > Actinomycetota > Brachybacterium)
Derived from the reference map by orthology, which does not show that the pathway is active here.
Class: Genetic Information Processing > Translation

[Genes]
CFK41_09340: 30S ribosomal protein S1 [K02945]
rpsB (CFK41_11845): 30S ribosomal protein S2 [K02967]
CFK41_04605: 30S ribosomal protein S3 [K02982]
CFK41_08560: 30S ribosomal protein S4 [K02986]
CFK41_04670: 30S ribosomal protein S5 [K02988]
CFK41_17565: 30S ribosomal protein S6 [K02990]
CFK41_04535: 30S ribosomal protein S7 [K02992]
CFK41_04655: 30S ribosomal protein S8 [K02994]
CFK41_04885: 30S ribosomal protein S9 [K02996]
CFK41_04570: 30S ribosomal protein S10 [K02946]
CFK41_04715: 30S ribosomal protein S11 [K02948]
CFK41_04530: 30S ribosomal protein S12 [K02950]
CFK41_04710: 30S ribosomal protein S13 [K02952]
CFK41_04650: type Z 30S ribosomal protein S14 [K02954]
CFK41_15055: 30S ribosomal protein S14 [K02954]
CFK41_11715: 30S ribosomal protein S15 [K02956]
CFK41_11920: 30S ribosomal protein S16 [K02959]
CFK41_04620: 30S ribosomal protein S17 [K02961]
rpsR (CFK41_17575): 30S ribosomal protein S18 [K02963]
CFK41_04595: 30S ribosomal protein S19 [K02965]
CFK41_08075: 30S ribosomal protein S20 [K02968]
CFK41_04495: 50S ribosomal protein L1 [K02863]
CFK41_04590: 50S ribosomal protein L2 [K02886]
CFK41_04575: 50S ribosomal protein L3 [K02906]
CFK41_04580: 50S ribosomal protein L4 [K02926]
CFK41_04645: 50S ribosomal protein L5 [K02931]
CFK41_04660: 50S ribosomal protein L6 [K02933]
CFK41_17595: hypothetical protein [K02935]
CFK41_04510: 50S ribosomal protein L7/L12 [K02935]
CFK41_17580: 50S ribosomal protein L9 [K02939]
CFK41_04505: 50S ribosomal protein L10 [K02864]
rplK (CFK41_04490): 50S ribosomal protein L11 [K02867]
CFK41_04880: 50S ribosomal protein L13 [K02871]
CFK41_04635: 50S ribosomal protein L14 [K02874]
CFK41_04680: 50S ribosomal protein L15 [K02876]
CFK41_04610: 50S ribosomal protein L16 [K02878]
CFK41_04725: 50S ribosomal protein L17 [K02879]
CFK41_04665: 50S ribosomal protein L18 [K02881]
CFK41_11895: 50S ribosomal protein L19 [K02884]
CFK41_05695: 50S ribosomal protein L20 [K02887]
rplU (CFK41_07520): 50S ribosomal protein L21 [K02888]
CFK41_04600: 50S ribosomal protein L22 [K02890]
CFK41_04585: 50S ribosomal protein L23 [K02892]
CFK41_04640: 50S ribosomal protein L24 [K02895]
CFK41_10215: 50S ribosomal protein L25/general stress protein Ctc [K02897]
CFK41_07525: 50S ribosomal protein L27 [K02899]
rpmB (CFK41_07415): 50S ribosomal protein L28 [K02902]
rpmB (CFK41_15045): 50S ribosomal protein L28 [K02902]
CFK41_04615: 50S ribosomal protein L29 [K02904]
CFK41_04675: 50S ribosomal protein L30 [K02907]
CFK41_07005: 50S ribosomal protein L31 [K02909]
CFK41_15060: 50S ribosomal protein L31 [K02909]
CFK41_15070: hypothetical protein [K02909]
CFK41_15075: 50S ribosomal protein L31 [K02909]
rpmF (CFK41_10270): 50S ribosomal protein L32 [K02911]
rpmG (CFK41_05950): 50S ribosomal protein L33 [K02913]
rpmG (CFK41_15050): 50S ribosomal protein L33 [K02913]
CFK41_17480: 50S ribosomal protein L34 [K02914]
CFK41_05690: 50S ribosomal protein L35 [K02916]
CFK41_04705: 50S ribosomal protein L36 [K02919]
CFK41_15065: 50S ribosomal protein L36 [K02919]
CFK41_05830: 16S ribosomal RNA [K01977]
CFK41_14875: 16S ribosomal RNA [K01977]
CFK41_10145: 16S ribosomal RNA [K01977]
CFK41_05835: 23S ribosomal RNA [K01980]
CFK41_10140: 23S ribosomal RNA [K01980]
CFK41_14870: 23S ribosomal RNA [K01980]
rrf (CFK41_05840): 5S ribosomal RNA [K01985]
rrf (CFK41_14865): 5S ribosomal RNA [K01985]
rrf (CFK41_10135): 5S ribosomal RNA [K01985]
